# OB08G30590 targets

Organism: Oryza brachyantha
Source: PlantRegMap
Method: promoter scan with the factor's binding motif, no further support

Genes with the motif in their promoter (288):
OB10G11460, OB01G23730, OB04G11260, OB01G13660, OB12G19220, OB06G25390, OB11G20110, OB05G27670, OB11G26260, OB03G35100, OB05G23050, OB01G53090, OB07G32590, OB05G33820, OB02G18110, OB10G21200, OB09G15860, OB10G15110, OB01G29280, OB02G24900, OB03G30750, OB06G10710, OB06G29090, OB06G22230, OB01G17940,
OB04G34570, OB06G20540, OB05G31590, OB03G26020, OB12G19870, OB04G23550, OB11G25980, OB10G18460, OB08G25280, OB03G30420, OB02G36480, OB0037G10500, OB07G10170, OB12G13560, OB12G18850, OB01G10620, OB03G38520, EPlOBRG00000000119, OB01G30590, OB07G32570, OB04G19120, OB02G17710, OB06G21560, OB07G15760, OB01G51990,
OB01G21840, OB07G10450, OB12G20120, OB02G25080, OB03G30840, OB04G37350, EPlOBRG00000000545, OB01G29060, OB08G23020, OB06G33540, OB01G27070, OB01G35170, OB05G27530, OB10G12260, OB03G47590, OB06G27940, OB09G10850, OB03G20000, OB03G42950, OB02G27480, OB07G30040, OB08G21230, OB04G34100, OB05G21320, EPlOBRG00000001701,
OB12G21780, OB12G15320, OB12G10090, OB02G21670, OB07G27130, OB05G27280, OB10G11190, OB06G10480, OB0093G10030, EPlOBRG00000001482, OB05G14490, OB02G40410, OB01G25860, EPlOBRG00000000517, OB0041G10100, OB01G13630, OB07G27100, EPlOBRG00000001280, OB06G33230, OB01G40210, OB06G34430, OB07G17340, OB09G18650, OB03G20790, OB01G25540,
EPlOBRG00000000515, OB03G37550, OB01G38990, OB12G16240, OB11G27380, OB03G46490, OB05G28160, OB11G20210, OB04G28470, OB09G15100, OB07G11110, OB12G13820, OB01G39050, OB09G12230, OB12G13600, OB03G27570, OB03G37670, OB05G17950, OB10G13920, OB10G10170, OB04G19400, OB06G23510, OB04G12770, OB09G14920, OB05G27110,
OB03G42510, OB09G25100, OB04G32030, OB01G13640, OB12G26090, OB02G25870, OB06G26800, OB06G30300, OB06G29770, OB04G19260, OB02G38870, OB06G10010, OB03G14380, OB02G22140, OB11G10310, OB01G50140, OB01G21450, OB09G23390, EPlOBRG00000001281, OB11G19000, OB02G40290, OB05G35260, OB01G54670, OB01G48460, OB10G24260,
OB06G24620, OB06G12600, OB12G17590, OB01G36320, OB01G19130, OB0094G10010, OB03G33540, OB01G35950, OB05G35170, OB11G26280, OB05G18880, OB01G26360, OB04G13080, OB08G12110, OB07G20650, OB07G22840, EPlOBRG00000000324, OB02G31430, OB05G22180, OB10G24970, OB0037G10430, OB03G33910, OB01G38970, EPlOBRG00000000467, OB04G19500,
OB09G22550, OB02G26120, OB07G31270, OB06G15620, OB03G23620, OB12G18630, OB02G18990, OB11G25910, OB07G24630, OB05G33840, OB05G35180, OB03G47740, OB01G18660, OB01G25830, OB01G53080, OB10G26570, OB11G18700, OB05G27980, OB11G15500, OB02G42650, OB02G30290, OB04G19510, OB03G44970, OB0037G10460, OB05G20410,
OB10G11060, OB03G36890, OB03G44830, EPlOBRG00000001223, OB01G30680, OB0345G10010, OB08G20270, EPlOBRG00000001519, OB03G38240, EPlOBRG00000001369, OB03G47720, OB03G47570, OB12G17410, OB09G12530, OB07G11950, OB07G10940, OB06G35200, OB11G23900, OB06G29950, OB04G15170, OB03G28220, OB07G15750, OB06G15550, OB02G43540, OB07G18390,
OB02G19180, EPlOBRG00000000074, OB10G13270, OB12G25920, OB12G18770, OB03G39700, OB10G11840, OB02G25820, OB01G14590, OB07G11960, OB11G12720, OB12G24080, OB08G25700, OB08G16300, OB07G27080, OB02G23640, OB01G20520, OB11G20650, OB06G32910, EPlOBRG00000000828, OB11G17350, OB11G17430, OB12G19980, OB11G16180, OB03G21920,
OB05G33470, EPlOBRG00000000442, OB03G29320, OB07G24300, OB02G23650, OB07G26970, OB01G13150, OB03G42020, OB02G30490, OB04G10740, OB06G23620, OB09G12620, EPlOBRG00000001956, OB01G13780, OB05G25820, OB01G48470, OB06G26810, OB02G42660, OB01G43740, OB11G22690, OB06G31590, OB12G23420, EPlOBRG00000000990, OB07G16550, OB12G22340,
OB07G27090, OB08G10660, OB01G24000, OB05G16690, OB12G23790, OB06G12800, OB09G15360, OB03G44230, OB01G43500, OB08G17710, OB08G25660, EPlOBRG00000001566, OB09G25040
